Pentose phosphate pathway in Limnohabitans 63ED37-2

Genome GCF_001412535.1 (Betaproteobacteria); 6 of 8 orthologous groups present.

- Zwf, Glucose-6-phosphate dehydrogenase (COG0364; EC 1.1.1.49): L63ED372_RS01445 (WP_062402297.1, 487 aa)
- Gnd, 6-phosphogluconate dehydrogenase (COG0362; EC 1.1.1.44): L63ED372_RS00955 (WP_062402036.1, 468 aa)
- Rpe, Ribulose-5-phosphate 3-epimerase (COG0036; EC 5.1.3.1): L63ED372_RS02590 (WP_062402907.1, 228 aa), L63ED372_RS15420 (WP_062407223.1, 226 aa)
- RpiA, Ribose 5-phosphate isomerase A (COG0120; EC 5.3.1.6): L63ED372_RS08205 (WP_062405184.1, 223 aa)
- TktA, Transketolase (COG0021; EC 2.2.1.1): L63ED372_RS00880 (WP_062401999.1, 676 aa), L63ED372_RS02605 (WP_062402917.1, 698 aa)
- TalB, Transaldolase (COG0176; EC 2.2.1.2): L63ED372_RS01450 (WP_062402300.1, 315 aa), L63ED372_RS08360 (WP_062405239.1, 223 aa)
Not found in this genome: Pgl (COG0363), RpiB (COG0698)
